Phosphatidylinositol phosphate biosynthesis in Chroicocephalus maculipennis

Class: Phospholipid metabolism. Proteins placed by automatic annotation (unreviewed entries).

Member: phosphatidylinositol-4,5-bisphosphate 3-kinase (EC 2.7.1.153); phosphatidylinositol 3-kinase (EC 2.7.1.137). Genes: Pik3cd (CHRMAC_R01745, A0A7K5N5E1)
  a 1,2-diacyl-sn-glycero-3-phospho-(1D-myo-inositol-4,5-bisphosphate) + ATP = a 1,2-diacyl-sn-glycero-3-phospho-(1D-myo-inositol-3,4,5-trisphosphate) + ADP + H(+) [RHEA:21292]
  a 1,2-diacyl-sn-glycero-3-phospho-(1D-myo-inositol) + ATP = a 1,2-diacyl-sn-glycero-3-phospho-(1D-myo-inositol-3-phosphate) + ADP + H(+) [RHEA:12709]
  1-octadecanoyl-2-(5Z,8Z,11Z,14Z)-eicosatetraenoyl-sn-glycero-3-phospho-1D-myo-inositol 4,5-bisphosphate + ATP = 1-octadecanoyl-2-(5Z,8Z,11Z,14Z-eicosatetraenoyl)-sn-glycero-3-phospho-(1D-myo-inositol 3,4,5-triphosphate) + ADP + H(+) [RHEA:43396]
Member: phosphatidylinositol-4,5-bisphosphate 3-kinase (EC 2.7.1.153); non-specific serine/threonine protein kinase (EC 2.7.11.1); phosphatidylinositol 3-kinase (EC 2.7.1.137); phosphatidylinositol-4-phosphate 3-kinase (EC 2.7.1.154). Genes: Pik3cg (CHRMAC_R13592, A0A7K5N5W5)
  a 1,2-diacyl-sn-glycero-3-phospho-(1D-myo-inositol-4,5-bisphosphate) + ATP = a 1,2-diacyl-sn-glycero-3-phospho-(1D-myo-inositol-3,4,5-trisphosphate) + ADP + H(+) [RHEA:21292]
  L-seryl-[protein] + ATP = O-phospho-L-seryl-[protein] + ADP + H(+) [RHEA:17989]
  a 1,2-diacyl-sn-glycero-3-phospho-(1D-myo-inositol) + ATP = a 1,2-diacyl-sn-glycero-3-phospho-(1D-myo-inositol-3-phosphate) + ADP + H(+) [RHEA:12709]
  a 1,2-diacyl-sn-glycero-3-phospho-(1D-myo-inositol 4-phosphate) + ATP = a 1,2-diacyl-sn-glycero-3-phospho-(1D-myo-inositol-3,4-bisphosphate) + ADP + H(+) [RHEA:18373]
